# Solute transport > carrier-mediated transport > APC superfamily > aromatic amino acid transporter (HAAAP)

Organism: Setaria viridis
Source: MapMan bin assignment (PLAZA 5.0)

Genes assigned to this bin (3):
- LOC117845441 (uncharacterized LOC117845441)
- LOC117839228 (uncharacterized LOC117839228)
- LOC117841965 (uncharacterized LOC117841965)

Identifier: 24.2.3.8
Parent bin: Solute transport > carrier-mediated transport > APC superfamily
